Organism: Eutrema salsugineum
Source: PlantRegMap
Method: promoter scan with the factor's binding motif, no further support

Genes with the motif in their promoter (270):
Thhalv10000131m.g, Thhalv10000165m.g, Thhalv10000262m.g, Thhalv10000279m.g, Thhalv10000354m.g, Thhalv10000468m.g, Thhalv10000595m.g, Thhalv10000911m.g, Thhalv10001198m.g, Thhalv10001223m.g, Thhalv10001226m.g, Thhalv10001286m.g, Thhalv10001896m.g, Thhalv10002206m.g, Thhalv10002232m.g, Thhalv10002242m.g, Thhalv10002302m.g, Thhalv10002386m.g, Thhalv10002439m.g, Thhalv10002508m.g, Thhalv10002561m.g, Thhalv10002568m.g, Thhalv10002626m.g, Thhalv10002632m.g, Thhalv10002654m.g,
Thhalv10002665m.g, Thhalv10002745m.g, Thhalv10002770m.g, Thhalv10002858m.g, Thhalv10002926m.g, Thhalv10002929m.g, Thhalv10003029m.g, Thhalv10003317m.g, Thhalv10003547m.g, Thhalv10003638m.g, Thhalv10003655m.g, Thhalv10003670m.g, Thhalv10003685m.g, Thhalv10003718m.g, Thhalv10003831m.g, Thhalv10003983m.g, Thhalv10004049m.g, Thhalv10004349m.g, Thhalv10004506m.g, Thhalv10004555m.g, Thhalv10004593m.g, Thhalv10004871m.g, Thhalv10004897m.g, Thhalv10005060m.g, Thhalv10005212m.g,
Thhalv10005273m.g, Thhalv10005375m.g, Thhalv10005382m.g, Thhalv10005390m.g, Thhalv10005404m.g, Thhalv10005530m.g, Thhalv10005586m.g, Thhalv10005638m.g, Thhalv10005695m.g, Thhalv10005821m.g, Thhalv10005844m.g, Thhalv10005908m.g, Thhalv10005925m.g, Thhalv10005970m.g, Thhalv10006008m.g, Thhalv10006136m.g, Thhalv10006178m.g, Thhalv10006311m.g, Thhalv10006359m.g, Thhalv10006417m.g, Thhalv10006444m.g, Thhalv10006474m.g, Thhalv10006482m.g, Thhalv10006659m.g, Thhalv10006905m.g,
Thhalv10007101m.g, Thhalv10007115m.g, Thhalv10007402m.g, Thhalv10007498m.g, Thhalv10007557m.g, Thhalv10007579m.g, Thhalv10007634m.g, Thhalv10007706m.g, Thhalv10007894m.g, Thhalv10008009m.g, Thhalv10008270m.g, Thhalv10008376m.g, Thhalv10008404m.g, Thhalv10008647m.g, Thhalv10008668m.g, Thhalv10008945m.g, Thhalv10009068m.g, Thhalv10009159m.g, Thhalv10009272m.g, Thhalv10009393m.g, Thhalv10009450m.g, Thhalv10009464m.g, Thhalv10009604m.g, Thhalv10009643m.g, Thhalv10009678m.g,
Thhalv10009744m.g, Thhalv10009885m.g, Thhalv10009906m.g, Thhalv10010045m.g, Thhalv10010101m.g, Thhalv10010150m.g, Thhalv10010336m.g, Thhalv10010347m.g, Thhalv10010405m.g, Thhalv10010857m.g, Thhalv10010901m.g, Thhalv10010940m.g, Thhalv10010951m.g, Thhalv10011071m.g, Thhalv10011149m.g, Thhalv10011225m.g, Thhalv10011331m.g, Thhalv10011360m.g, Thhalv10011366m.g, Thhalv10011398m.g, Thhalv10011521m.g, Thhalv10011641m.g, Thhalv10012006m.g, Thhalv10012008m.g, Thhalv10012279m.g,
Thhalv10012296m.g, Thhalv10012316m.g, Thhalv10012377m.g, Thhalv10012408m.g, Thhalv10012522m.g, Thhalv10012775m.g, Thhalv10013106m.g, Thhalv10013500m.g, Thhalv10013639m.g, Thhalv10013789m.g, Thhalv10013874m.g, Thhalv10013901m.g, Thhalv10013907m.g, Thhalv10013966m.g, Thhalv10014032m.g, Thhalv10014166m.g, Thhalv10014220m.g, Thhalv10014628m.g, Thhalv10014885m.g, Thhalv10015204m.g, Thhalv10015348m.g, Thhalv10015374m.g, Thhalv10015497m.g, Thhalv10015531m.g, Thhalv10015886m.g,
Thhalv10016018m.g, Thhalv10016073m.g, Thhalv10016195m.g, Thhalv10016218m.g, Thhalv10016257m.g, Thhalv10016291m.g, Thhalv10016322m.g, Thhalv10016509m.g, Thhalv10016567m.g, Thhalv10016611m.g, Thhalv10016806m.g, Thhalv10016908m.g, Thhalv10017085m.g, Thhalv10017243m.g, Thhalv10017249m.g, Thhalv10017273m.g, Thhalv10017285m.g, Thhalv10017356m.g, Thhalv10017419m.g, Thhalv10017596m.g, Thhalv10017688m.g, Thhalv10017848m.g, Thhalv10017873m.g, Thhalv10017880m.g, Thhalv10017964m.g,
Thhalv10017970m.g, Thhalv10018137m.g, Thhalv10018184m.g, Thhalv10018246m.g, Thhalv10018805m.g, Thhalv10019052m.g, Thhalv10019113m.g, Thhalv10019142m.g, Thhalv10019317m.g, Thhalv10019621m.g, Thhalv10019687m.g, Thhalv10019762m.g, Thhalv10019806m.g, Thhalv10019900m.g, Thhalv10020088m.g, Thhalv10020144m.g, Thhalv10020553m.g, Thhalv10020643m.g, Thhalv10020710m.g, Thhalv10020714m.g, Thhalv10020901m.g, Thhalv10021034m.g, Thhalv10021175m.g, Thhalv10021232m.g, Thhalv10021479m.g,
Thhalv10021756m.g, Thhalv10021998m.g, Thhalv10022148m.g, Thhalv10022292m.g, Thhalv10022328m.g, Thhalv10022383m.g, Thhalv10022421m.g, Thhalv10022524m.g, Thhalv10022526m.g, Thhalv10022752m.g, Thhalv10022876m.g, Thhalv10023049m.g, Thhalv10023170m.g, Thhalv10023229m.g, Thhalv10023450m.g, Thhalv10023574m.g, Thhalv10023666m.g, Thhalv10024083m.g, Thhalv10024105m.g, Thhalv10024123m.g, Thhalv10024148m.g, Thhalv10024287m.g, Thhalv10024312m.g, Thhalv10024371m.g, Thhalv10024400m.g,
Thhalv10024443m.g, Thhalv10024473m.g, Thhalv10024683m.g, Thhalv10024767m.g, Thhalv10024879m.g, Thhalv10024916m.g, Thhalv10025052m.g, Thhalv10025119m.g, Thhalv10025435m.g, Thhalv10025529m.g, Thhalv10025579m.g, Thhalv10025772m.g, Thhalv10025854m.g, Thhalv10025915m.g, Thhalv10025920m.g, Thhalv10025953m.g, Thhalv10025981m.g, Thhalv10026231m.g, Thhalv10026362m.g, Thhalv10026398m.g, Thhalv10026505m.g, Thhalv10026517m.g, Thhalv10026604m.g, Thhalv10026766m.g, Thhalv10027018m.g,
Thhalv10027302m.g, Thhalv10027325m.g, Thhalv10027334m.g, Thhalv10027490m.g, Thhalv10027622m.g, Thhalv10027627m.g, Thhalv10027647m.g, Thhalv10028140m.g, Thhalv10028218m.g, Thhalv10028251m.g, Thhalv10028283m.g, Thhalv10028339m.g, Thhalv10028617m.g, Thhalv10028784m.g, Thhalv10028966m.g, Thhalv10029079m.g, Thhalv10029255m.g, Thhalv10029284m.g, Thhalv10029355m.g, Thhalv10029361m.g

Regulon: Thhalv10006792m.g targets
